hypusine biosynthesis

Organism: Malus domestica
Source: MdomesticaCyc enzyme list, placed on PMN pathways by enzyme name (computationally predicted pathway/genome database)

Identifier: PWY-5905
Pathway class: Modification of Amino Acid Within Proteins
Evidence in the reference record: computational

Summary (from the reference record of this pathway):
The eucaryotic translation initiation factor 5A (elF-5A) present in all eucaryotic cells undergo post translational modification to become activate, which then participates in the initiation of protein synthesis. The elF-5A modification involves the addition of a butylamine residue derived from spermidine to a highly conserved lysine in the elF-5A [PMID 11278418]. This results in the formation of an unusual amino acid called hypusine and yields the activated elF-5A. The biosynthesis of hypusine occurs exclusively in this protein by two enzymatic steps, the first being deoxyhypusine synthase and the second being deoxyhypusine hydroxylase [PMID 10542236]. The biosynthesis of hypusine involves two enzymatic steps, the first of these enzymes have been isolated and characterized from several plants and homologue's for the second have been identified in Arabidopsis and Oryza genome sequence, though their isolation has not been done yet. In tomato, the finding that there is an increase in the abundance of DHS mRNA as well as elf5A mRNA senescing flowers and fruits as well as environmentally stressed leaves indicates that this enzyme plays a role in programmed cell death [PMID 11278418]. The antisense suppression of deoxyhypusine synthase in tomato dealys fruit softening and alters growth and development [PMID 15951486]. The biosynthesis of hypusine is found in eukaryotes and the DHS and DOHH enzymes are highly conserved indicating that the fundamental cellular function of elF5A is maintained in mammalian cell proliferation. The strict substrate specificity for hypusine modification provides a window for drug targeting of the enzymes involved in biosynthesis particularly in aberrant cell proliferation [PMID 17476569].

Reactions in order:
1. spermidine + NAD+ => (E)-(4-aminobutylidene)(3-aminopropyl)amine + NADH + H+ (RXN-13414)
   enzyme: deoxyhypusine synthase, encoded by MD02G1073000, MD15G1202800
2. (E)-(4-aminobutylidene)(3-aminopropyl)amine + a [deoxyhypusine synthase]-L-lysine => a [deoxyhypusine synthase]-N-(4-aminobutylidene)-lysine + propane-1,3-diamine (RXN-13415)
   enzyme: deoxyhypusine synthase, encoded by MD02G1073000, MD15G1202800
3. a [deoxyhypusine synthase]-N-(4-aminobutylidene)-lysine + an [eIF5A-precursor]-lysine => an [eIF5A-precursor]-N-(4-aminobutylidene)-lysine + a [deoxyhypusine synthase]-L-lysine + H+ (RXN-13416)
   enzyme: deoxyhypusine synthase, encoded by MD02G1073000, MD15G1202800
4. an [eIF5A-precursor]-N-(4-aminobutylidene)-lysine + NADH + H+ => an [eIF5A-precursor]-deoxyhypusine + NAD+ (RXN-13417)
   enzyme: deoxyhypusine synthase, encoded by MD02G1073000, MD15G1202800
5. an [eIF5A-precursor]-deoxyhypusine + dioxygen + a reduced two electron carrier => an [eIF5A]-hypusine + H2O + an oxidized electron carrier (EC 1.14.99.29; DEOXYHYPUSINE-MONOOXYGENASE-RXN)
   enzyme: deoxyhypusine hydroxylase, encoded by MD05G1201100, MD10G1187900

Genes (4): MD02G1073000, MD15G1202800, MD05G1201100, MD10G1187900
